Organism: Solanum tuberosum
Source: MapMan bin assignment (PLAZA 5.0)

Genes assigned to this bin (1):
- PGSC0003DMG400012431

MapMan bin: Chromatin organisation > DNA methylation > ROS1-mediated DNA demethylation > ROS1-recruitment complex > component IDM1
Identifier: 12.5.3.2.2
Parent bin: Chromatin organisation > DNA methylation > ROS1-mediated DNA demethylation > ROS1-recruitment complex
